Protein biosynthesis > ribosome biogenesis > small ribosomal subunit (SSU) > SSU processome > pre-40S ribosomal subunit nuclear assembly > assembly factor (UTP2/NOP14)
Lupinus albus, MapMan bin assignment (PLAZA 5.0)

Identifier: 17.1.3.2.1.6
Parent bin: Protein biosynthesis > ribosome biogenesis > small ribosomal subunit (SSU) > SSU processome > pre-40S ribosomal subunit nuclear assembly

Genes assigned to this bin (1):
- Lalb_Chr25g0284481
